Organism: Bacillus anthracis Ames, genome GCF_000007845.1 (Bacilli); 4 of 11 orthologous groups of one pathway present.

- Gdh, Glucose 1-dehydrogenase (COG1063; EC 1.1.1.47): BA_RS03555 (WP_000645823.1, 350 aa), BA_RS12390 (WP_000437337.1, 308 aa), BA_RS14865 (WP_000649082.1, 377 aa)
  (1) D-glucose + NADP(+) = D-glucono-1,5-lactone + NADPH + H(+). (2) D-glucose + NAD(+) = D-glucono-1,5-lactone + NADH + H(+)
- GntF, Gluconate kinase (COG1070; EC 2.7.1.12): BA_RS16170 (WP_000254938.1, 513 aa)
  D-gluconate + ATP = 6-phospho-D-gluconate + ADP + H(+)
- Gad, Gluconate dehydratase (COG4948; EC 4.2.1.39): BA_RS01840 (WP_000704451.1, 369 aa), BA_RS13605 (WP_017651013.1, 353 aa), BA_RS23985 (WP_000403267.1, 368 aa)
  D-gluconate = 2-dehydro-3-deoxy-D-gluconate + H2O
- GarK, Glycerate 2-kinase (COG1929; EC 2.7.1.165): BA_RS10635 (WP_001221974.1, 394 aa)
  (R)-glycerate + ATP = (2R)-2-phosphoglycerate + ADP + H(+)
Not found in this genome: Gld (COG2303), Gnl (COG3386), GntK (COG3265), CutA (COG1529), CutB (COG1319), CutC (COG2080), GckA (COG2379)

Pathway or system: Non-phosphorylated Entner-Doudoroff pathway.
